Tetrahydrofolate biosynthesis in Aspergillus pseudotamarii

Class: Cofactor biosynthesis. Proteins placed by automatic annotation (unreviewed entries).

Sub-pathway: 4-aminobenzoate from chorismate
Step 1 of 2: aminodeoxychorismate synthase (EC 2.6.1.85). Genes: BDV38DRAFT_149910 (A0A5N6T747)
  chorismate + L-glutamine = 4-amino-4-deoxychorismate + L-glutamate [RHEA:11672]

Sub-pathway: 7,8-dihydrofolate from 2-amino-4-hydroxy-6-hydroxymethyl-7,8-dihydropteridine diphosphate and 4-aminobenzoate
Step 1 of 2: dihydropteroate synthase (EC 2.5.1.15); 2-amino-4-hydroxy-6-hydroxymethyldihydropteridine diphosphokinase (EC 2.7.6.3); dihydroneopterin aldolase (EC 4.1.2.25). Genes: BDV38DRAFT_273168 (A0A5N6SK53)
  (7,8-dihydropterin-6-yl)methyl diphosphate + 4-aminobenzoate = 7,8-dihydropteroate + diphosphate [RHEA:19949]
  6-hydroxymethyl-7,8-dihydropterin + ATP = (7,8-dihydropterin-6-yl)methyl diphosphate + AMP + H(+) [RHEA:11412]
  7,8-dihydroneopterin = 6-hydroxymethyl-7,8-dihydropterin + glycolaldehyde [RHEA:10540]

Not placed at a step:
Other members. Genes: BDV38DRAFT_244934 (A0A5N6SWU2)
